Pathway: Fanconi anemia pathway - Contarinia nasturtii (swede midge)
KEGG pathway cns03460
Organism: Contarinia nasturtii (swede midge) (Eukaryotes > Animals > Insects > Diptera)
Genes are placed on KEGG's reference pathway by orthology. The organism may not use every step.
Class: Genetic Information Processing > Replication and repair

The Fanconi anemia pathway is required for the efficient repair of damaged DNA, especially interstrand cross-links (ICLs). DNA ICL is directly recognized by FANCM and associated proteins, that recruit the FA core complex. The FA core complex monoubiquitinates FANCD2 and FANCI. The monoubiquitinated FANCD2/FANCI becomes an active form and interacts with a series of DNA repair proteins and facilitates downstream repair pathways. Fanconi anemia is caused by mutations in one of at least 13 FA genes and is characterized by congenital growth abnormalities, bone marrow failure and cancer predisposition.

## Interactions and regulation (reference wiring, genes placed by orthology)
* Key: -> activation, -| inhibition, => induced expression, =| repressed expression, --- binding, -+- dissociation, ..> indirect effect, -/- lost interaction, ... state change.
* mei-41 phosphorylates Fancm and FANCI
* the complex of Usp1 + 116338513 [WDR48] -| Fancl
* The complex of Fancm + Fancl + 116351559 [UBE2T] ubiquitinates FANCI and Fancd2
* Fancd2 -> 116344750 [BRCA2]
* 116344750 [BRCA2] -> spn-A
* the complex of Blm + 116352341 [RMI1] + Top3alpha/Top3beta --- Fancm; RpA-70/RPA2/RPA3
* 116344750 [BRCA2] -> 116348938 [RAD51L2]

## Genes
* mei-41 (116337576): serine/threonine-protein kinase ATR [K06640; EC 2.7.11.1]
* Fancm (116337712): ATP-dependent DNA helicase fml1 [K10896]
* Fancl (116349134): E3 ubiquitin-protein ligase FANCL [K10606; EC 2.3.2.27]
* 116338513: WD repeat-containing protein 48 homolog [K15361]
* Usp1 (116337520): ubiquitin carboxyl-terminal hydrolase 1 [K11832; EC 3.4.19.12]
* 116351559: ubiquitin-conjugating enzyme E2 T-like [K13960; EC 2.3.2.23]
* FANCI (116336702): Fanconi anemia group I protein [K10895]
* Fancd2 (116339588): Fanconi anemia group D2 protein [K10891]
* 116344750: uncharacterized protein LOC116344750 [K08775]
* 116348938: DNA repair protein RAD51 homolog 3 [K10870]
* spn-A (116347634): DNA repair protein RAD51 homolog A [K04482]
* Mlh1 (116345932): DNA mismatch repair protein Mlh1 [K08734]
* Pms2 (116352219): mismatch repair endonuclease PMS2 [K10858]
* Rev1 (116347931): DNA repair protein REV1 [K03515; EC 2.7.7.-]
* DNApol-zeta (116346925): DNA polymerase zeta catalytic subunit [K02350; EC 2.7.7.7]
* 116341973: DNA polymerase eta-like [K03509; EC 2.7.7.7]
* DNApol-eta (116342140): DNA polymerase eta [K03509; EC 2.7.7.7]
* PolI (116338771): DNA polymerase iota [K03510; EC 2.7.7.7]
* 116352341: recQ-mediated genome instability protein 1-like [K10990]
* Top3alpha (116341357): DNA topoisomerase 3-alpha isoform X1 [K03165; EC 5.6.2.1]
* Top3beta (116349474): DNA topoisomerase 3-beta [K03165; EC 5.6.2.1]
* Blm (116349312): Bloom syndrome protein homolog [K10901; EC 5.6.2.4]
* RpA-70 (116346478): replication protein A 70 kDa DNA-binding subunit [K07466]
* RPA2 (116338614): replication protein A 32 kDa subunit [K10739]
* RPA3 (116341706): replication protein A 14 kDa subunit A [K10740]
* mus81 (116341864): crossover junction endonuclease MUS81 [K08991; EC 3.1.22.-]
* mms4 (116337931): crossover junction endonuclease EME1 [K10882; EC 3.1.22.-]
* mei-9 (116350664): DNA repair endonuclease XPF [K10848; EC 3.1.-.-]
* Ercc1 (116344286): DNA excision repair protein ERCC-1 [K10849]
* slx1 (116348061): structure-specific endonuclease subunit SLX1 homolog isoform X1 [K15078; EC 3.6.1.-]
